Path2Models BMID000000142018: Glycosaminoglycan biosynthesis - heparan sulfate / heparin
Organism: Hydra magnipapillata
8 reactions and 6 genes.
The model assigns no subsystems; reactions are grouped by the KEGG pathway of their KEGG reaction, so a group may be only a fragment of its pathway. Arrows are two-way because the pipeline did not curate directions.

1. MNXR59976_i, EC 2.4.1.225
   UDP + MNXM9333 <-> alpha-N-Acetyl-D-glucosaminyl-(1->4)-beta-D-glucuronosyl-(1->3)-beta-D-galactosyl-(1->3)-beta-D-galactosyl-(1->4)-beta-D-xylosylproteoglycan + UDP-alpha-D-glucuronate(3-)  (intracellular)
   Genes: 100208615 or 100212044

2. UDP-N-acetyl-D-glucosamine:beta-D-glucuronosyl-(1->3)-beta-D-galactosyl-(1->3)-beta-D-galactosyl-(1->4)-beta-D-xylosyl-proteoglycan, EC 2.4.1.223
   H(+) + UDP + alpha-N-Acetyl-D-glucosaminyl-(1->4)-beta-D-glucuronosyl-(1->3)-beta-D-galactosyl-(1->3)-beta-D-galactosyl-(1->4)-beta-D-xylosylproteoglycan <-> UDP-N-acetyl-alpha-D-glucosamine(2-) + 3-beta-D-Glucuronosyl-3-beta-D-galactosyl-4-beta-D-galactosyl-O-beta-D-xylosylprotein  (intracellular)
   Genes: 100212160

3. UDPglucuronate:3-beta-D-galactosyl-4-beta-D-galactosyl-O-beta-D-xylosylprotein D-glucuronosyltransferase, EC 2.4.1.135
   UDP + 3-beta-D-Glucuronosyl-3-beta-D-galactosyl-4-beta-D-galactosyl-O-beta-D-xylosylprotein <-> 3-beta-D-Galactosyl-4-beta-D-galactosyl-O-beta-D-xylosylprotein + UDP-alpha-D-glucuronate(3-)  (intracellular)
   Genes: 100200928

4. MNXR59969_i, EC 2.4.1.134
   UDP + 3-beta-D-Galactosyl-4-beta-D-galactosyl-O-beta-D-xylosylprotein <-> UDP-alpha-D-galactose + MNXM9277  (intracellular)
   Genes: 100208936

5. MNXR59968_i, EC 2.4.1.133
   UDP + MNXM9277 <-> UDP-alpha-D-galactose + D-Xylosylprotein  (intracellular)
   Genes: 100206713

6. MNXR61388_i, EC 2.4.1.225
   UDP + MNXM97345 <-> MNXM13392 + UDP-alpha-D-glucuronate(3-)  (intracellular)
   Genes: 100208615 or 100212044

7. MNXR59977_i, EC 2.4.1.224
   UDP-N-acetyl-alpha-D-glucosamine(2-) + MNXM9333 <-> MNXM13392 + UDP  (intracellular)
   Genes: 100212160

8. MNXR61389_i, EC 2.4.1.224
   UDP + MNXM97623 <-> UDP-N-acetyl-alpha-D-glucosamine(2-) + MNXM97345  (intracellular)
   Genes: 100208615 or 100212044

Genes: 100200928, 100206713, 100208936, 100212160, 100208615, 100212044